Oxidative phosphorylation in Capronia epimyces CBS 606.96

Class: Energy metabolism. Proteins placed by automatic annotation (unreviewed entries).

Other members. Genes: A1O3_06018 (W9XXV1), A1O3_05876 (W9Y7H0), A1O3_00211 (W9YQX1)
